D-Alanine metabolism in Caldicellulosiruptor kristjanssonii (strain ATCC 700853 / DSM 12137 / I77R1B)
Subsystem of Path2Models BMID000000140895, a genome-scale metabolic model of Caldicellulosiruptor kristjanssonii (strain ATCC 700853 / DSM 12137 / I77R1B). It holds 3 reactions and 5 genes.
The model assigns no subsystems; reactions are grouped by the KEGG pathway of their KEGG reaction, so a group may be only a fragment of its pathway. Arrows are two-way because the pipeline did not curate directions.

- H(+) + D-alanyl-D-alanine + ADP + phosphate <=> 2 D-alanine zwitterion + ATP in the intracellular. D-alanine:D-alanine ligase (ADP-forming) (EC 6.3.2.4), encoded by Calkr_0526 or MetaCyc_GI3P_541_MONOMER.
- D-alanine zwitterion <=> L-alanine zwitterion in the intracellular. alanine racemase (EC 5.1.1.1), encoded by Calkr_0797 or MetaCyc_GI3P_820_MONOMER.
- pyruvate + D-glutamate <=> D-alanine zwitterion + 2-oxoglutarate in the intracellular. D-Alanine:2-oxoglutarate aminotransferase (EC 2.6.1.21), encoded by MetaCyc_GI3P_1545_MONOMER.